Pathway: Glutathione metabolism - Halalkaliarchaeum desulfuricum
KEGG pathway hdf00480
Organism: Halalkaliarchaeum desulfuricum (Prokaryotes > Archaea > Methanobacteriota > Halalkaliarchaeum)
Genes are placed on KEGG's reference pathway by orthology. The organism may not use every step.
Class: Metabolism > Metabolism of other amino acids

[Reactions]
* L-Glutamate => gamma-L-Glutamyl-L-cysteine. ATP + L-Glutamate + L-Cysteine <=> ADP + Orthophosphate + gamma-L-Glutamyl-L-cysteine (R00894, EC 6.3.2.2). Catalysed by glutamate---cysteine ligase / carboxylate-amine ligase: ybdK (AArcSl_2592).
* NADP+ => NADPH. Isocitrate + NADP+ <=> 2-Oxoglutarate + CO2 + NADPH + H+ (R00267, EC 1.1.1.42). Catalysed by isocitrate dehydrogenase: icd (AArcSl_2019).
* NADP+ => NADPH. 6-Phospho-D-gluconate + NADP+ <=> D-Ribulose 5-phosphate + CO2 + NADPH + H+ (R01528, EC 1.1.1.44). Catalysed by 6-phosphogluconate dehydrogenase: gnd (AArcSl_0443).
* Bis-gamma-glutamylcystine => gamma-L-Glutamyl-L-cysteine. 2 gamma-L-Glutamyl-L-cysteine + NADP+ <=> Bis-gamma-glutamylcystine + NADPH + H+ (R02742, EC 1.8.1.13). Catalysed by bis-gamma-glutamylcystine reductase: lpd (AArcSl_1786).
